# Cell wall organisation > hemicellulose > xyloglucan > modification and degradation > 1,2-alpha-fucosidase

Organism: Zea mays
Source: MapMan bin assignment (MapMan store resource 537)

Genes assigned to this bin (1):
- LOC103638898 (alpha-L-fucosidase 2)

Identifier: 21.2.1.2.3
Parent bin: Cell wall organisation > hemicellulose > xyloglucan > modification and degradation
